Benzoate degradation in Roseomonas mucosa ATCC BAA 692
Subsystem of AGORA2 Roseomonas mucosa ATCC BAA 692, a genome-scale metabolic model of Roseomonas mucosa ATCC BAA 692, version 2.01. It holds 10 reactions and 17 genes.

1. 2-Oxo-2,5-dihydrofuran-5-acetate delta3-delat2-isomerase (25K5O2AI), EC 5.3.3.4
   Muconolactone ⇌ 5-Oxo-4,5-dihydrofuran-2-acetate  (cytosol)
   Genes: g.242544.CDS.4193 or g.242544.CDS.4340

2. 3-oxoadipate enol-lactone hydrolase (OXOAEL), EC 3.1.1.24
   5-Oxo-4,5-dihydrofuran-2-acetate + H2O → 3-Oxoadipate + H+  (cytosol)
   Genes: g.242544.CDS.2790 or g.242544.CDS.3175 or g.242544.CDS.3672 or g.242544.CDS.4421

3. protocatechuate 3,4-dioxygenase (34DCCBR), EC 1.13.11.3
   Protocatechuate + O2 → 3-Carboxy-cis,cis-muconate + 2 H+  (cytosol)
   Genes: g.242544.CDS.3835 or g.242544.CDS.3474

4. 2-Carboxy-2,5-dihydro-5-oxofuran-2-acetate lyase (decyclizing) (PCAB), EC 5.5.1.2
   2-Carboxy-2,5-dihydro-5-oxofuran-2-acetate ⇌ 3-Carboxy-cis,cis-muconate + H+  (cytosol)
   Genes: g.242544.CDS.3299

5. benzoate 1,2-dioxygenase (BZ12DOX), EC 1.14.12.10
   benzoate + H+ + NADH + O2 → cis-1,2-dihydroxycyclohexa-3,5-diene-1-carboxylate + NAD+  (cytosol)
   Genes: g.242544.CDS.4454 or g.242544.CDS.4400

6. 1,2-dihydrodihydroxybenzoate dehydrogenase (BZDIOLDH), EC 1.3.1.25
   cis-1,2-dihydroxycyclohexa-3,5-diene-1-carboxylate + NAD+ → Catechol + CO2 + H+ + NADH  (cytosol)
   Genes: g.242544.CDS.4039

7. catechol 1,2-dioxygenase (CATDOX), EC 1.13.11.1
   Catechol + O2 → cis,cis-Muconate + H+  (cytosol)
   Genes: g.242544.CDS.4449 or g.242544.CDS.4449

8. muconate cycloisomerase (MUCCYCI), EC 5.5.1.1
   cis,cis-Muconate + H+ ⇌ mucolactone  (cytosol)
   Genes: g.242544.CDS.3559 or g.242544.CDS.4387

9. Benzoate 1,2-dioxygenase, NADP (BZ12DOXy), EC 1.14.12.10
   benzoate + H+ + NADPH + O2 → cis-1,2-dihydroxycyclohexa-3,5-diene-1-carboxylate + NADP+  (cytosol)
   Genes: g.242544.CDS.4454 or g.242544.CDS.4400

10. 4-carboxymuconolactone decarboxylase (CMLDC), EC 4.1.1.44
   2-Carboxy-2,5-dihydro-5-oxofuran-2-acetate + H+ → 5-Oxo-4,5-dihydrofuran-2-acetate + CO2  (cytosol)
   Genes: g.242544.CDS.3038 or g.242544.CDS.3349